Type II secretion/Type IV pili in Parvibaculum lavamentivorans DS-1

Genome GCF_000017565.1 (Alphaproteobacteria); 1 of 27 orthologous groups present.

- PilF, Type IV pilus assembly pilotin PilF, contains TPR repeats (COG3063): PLAV_RS06540 (WP_041535881.1, 582 aa)
Not found in this genome: EpsS (COG6003), FimT (COG4970), GspC (COG3031), GspD (COG1450), GspE (COG2804), GspF (COG1459), GspL (COG4972), GspM (COG3166), GspN (COG6001), GspO (COG1989), GspO (COG2165), GspS (COG6002), ComE (COG4796), PulJ (COG4795), PilO (COG3167), FimV (COG3170), PilA (COG4969), PilE (COG4968), PilJ (COG6004), PilT (COG2805), PilV (COG4967), PilW (COG4966), PilX (COG4726), PilY1 (COG3419), PilX2 (COG6006), PilY2 (COG6005)
